Pathway: Metabolism of xenobiotics by cytochrome P450 - Parasteatoda tepidariorum (common house spider)
KEGG pathway ptep00980
Organism: Parasteatoda tepidariorum (common house spider) (Eukaryotes > Animals > other Arthropods > Chelicerates)
Genes are placed on KEGG's reference pathway by orthology. The organism may not use every step.
Class: Metabolism > Xenobiotics biodegradation and metabolism

[Reactions]
- (1R,2S)-Naphthalene 1,2-oxide => (1R)-Hydroxy-(2R)-glutathionyl-1,2-dihydronaphthalene. (1R,2S)-Naphthalene 1,2-oxide + Glutathione <=> (1R)-Hydroxy-(2R)-glutathionyl-1,2-dihydronaphthalene (R07002, EC 2.5.1.18). Catalysed by glutathione S-transferase: 107440091, 107440094, 107440095, 107440136, 107440145, 107440159, 107440174, 107442019, 107443773, 107446054, 107446544, 107446545, 107446546, 107447422, 107449798, 107451195, 107453413, 107453417, 107456284, 122268549, 122268890, 122270699, 122270700; prostaglandin-H2 D-isomerase / glutathione transferase: 107450189; glutathione S-transferase kappa 1: 107449019.
- (1R,2S)-Naphthalene 1,2-oxide => 1,2-Dihydronaphthalene-1,2-diol. (1R,2S)-Naphthalene 1,2-oxide + H2O <=> 1,2-Dihydronaphthalene-1,2-diol (R07013, EC 3.3.2.9). Catalysed by microsomal epoxide hydrolase: 107446491.
- 1,2-Dihydronaphthalene-1,2-diol => Naphthalene-1,2-diol. 1,2-Dihydronaphthalene-1,2-diol + NADP+ <=> Naphthalene-1,2-diol + NADPH + H+ (R07015, EC 1.3.1.20). Catalysed by dihydrodiol dehydrogenase / D-xylose 1-dehydrogenase (NADP): 107439493, 107455902, 107456420, 122268241.
- (1S,2R)-Naphthalene 1,2-oxide => (1R)-Glutathionyl-(2R)-hydroxy-1,2-dihydronaphthalene. (1S,2R)-Naphthalene 1,2-oxide + Glutathione <=> (1R)-Glutathionyl-(2R)-hydroxy-1,2-dihydronaphthalene (R07003, EC 2.5.1.18). Catalysed by glutathione S-transferase: 107440091, 107440094, 107440095, 107440136, 107440145, 107440159, 107440174, 107442019, 107443773, 107446054, 107446544, 107446545, 107446546, 107447422, 107449798, 107451195, 107453413, 107453417, 107456284, 122268549, 122268890, 122270699, 122270700; prostaglandin-H2 D-isomerase / glutathione transferase: 107450189; glutathione S-transferase kappa 1: 107449019.
- (1S,2R)-Naphthalene 1,2-oxide => (1S)-Hydroxy-(2S)-glutathionyl-1,2-dihydronaphthalene. (1S,2R)-Naphthalene 1,2-oxide + Glutathione <=> (1S)-Hydroxy-(2S)-glutathionyl-1,2-dihydronaphthalene (R07004, EC 2.5.1.18). Catalysed by glutathione S-transferase: 107440091, 107440094, 107440095, 107440136, 107440145, 107440159, 107440174, 107442019, 107443773, 107446054, 107446544, 107446545, 107446546, 107447422, 107449798, 107451195, 107453413, 107453417, 107456284, 122268549, 122268890, 122270699, 122270700; prostaglandin-H2 D-isomerase / glutathione transferase: 107450189; glutathione S-transferase kappa 1: 107449019.
- (1S,2R)-Naphthalene 1,2-oxide => 1,2-Dihydronaphthalene-1,2-diol. (1S,2R)-Naphthalene 1,2-oxide + H2O <=> 1,2-Dihydronaphthalene-1,2-diol (R07014, EC 3.3.2.9). Catalysed by microsomal epoxide hydrolase: 107446491.
- 1-Nitronaphthalene-7,8-oxide => 1-Nitro-7-hydroxy-8-glutathionyl-7,8-dihydronaphthalene. 1-Nitronaphthalene-7,8-oxide + Glutathione <=> 1-Nitro-7-hydroxy-8-glutathionyl-7,8-dihydronaphthalene (R07023, EC 2.5.1.18). Catalysed by glutathione S-transferase: 107440091, 107440094, 107440095, 107440136, 107440145, 107440159, 107440174, 107442019, 107443773, 107446054, 107446544, 107446545, 107446546, 107447422, 107449798, 107451195, 107453413, 107453417, 107456284, 122268549, 122268890, 122270699, 122270700; prostaglandin-H2 D-isomerase / glutathione transferase: 107450189; glutathione S-transferase kappa 1: 107449019.
- 1-Nitronaphthalene-7,8-oxide => 1-Nitro-7-glutathionyl-8-hydroxy-7,8-dihydronaphthalene. 1-Nitronaphthalene-7,8-oxide + Glutathione <=> 1-Nitro-7-glutathionyl-8-hydroxy-7,8-dihydronaphthalene (R07024, EC 2.5.1.18). Catalysed by glutathione S-transferase: 107440091, 107440094, 107440095, 107440136, 107440145, 107440159, 107440174, 107442019, 107443773, 107446054, 107446544, 107446545, 107446546, 107447422, 107449798, 107451195, 107453413, 107453417, 107456284, 122268549, 122268890, 122270699, 122270700; prostaglandin-H2 D-isomerase / glutathione transferase: 107450189; glutathione S-transferase kappa 1: 107449019.
- 1-Nitronaphthalene-5,6-oxide => 1-Nitro-5-hydroxy-6-glutathionyl-5,6-dihydronaphthalene. 1-Nitronaphthalene-5,6-oxide + Glutathione <=> 1-Nitro-5-hydroxy-6-glutathionyl-5,6-dihydronaphthalene (R07025, EC 2.5.1.18). Catalysed by glutathione S-transferase: 107440091, 107440094, 107440095, 107440136, 107440145, 107440159, 107440174, 107442019, 107443773, 107446054, 107446544, 107446545, 107446546, 107447422, 107449798, 107451195, 107453413, 107453417, 107456284, 122268549, 122268890, 122270699, 122270700; prostaglandin-H2 D-isomerase / glutathione transferase: 107450189; glutathione S-transferase kappa 1: 107449019.
- 1-Nitronaphthalene-5,6-oxide => 1-Nitro-5-glutathionyl-6-hydroxy-5,6-dihydronaphthalene. 1-Nitronaphthalene-5,6-oxide + Glutathione <=> 1-Nitro-5-glutathionyl-6-hydroxy-5,6-dihydronaphthalene (R07026, EC 2.5.1.18). Catalysed by glutathione S-transferase: 107440091, 107440094, 107440095, 107440136, 107440145, 107440159, 107440174, 107442019, 107443773, 107446054, 107446544, 107446545, 107446546, 107447422, 107449798, 107451195, 107453413, 107453417, 107456284, 122268549, 122268890, 122270699, 122270700; prostaglandin-H2 D-isomerase / glutathione transferase: 107450189; glutathione S-transferase kappa 1: 107449019.
- 1-Nitronaphthalene-5,6-oxide => 1-Nitro-5,6-dihydroxy-dihydronaphthalene. 1-Nitronaphthalene-5,6-oxide + H2O <=> 1-Nitro-5,6-dihydroxy-dihydronaphthalene (R07027, EC 3.3.2.9). Catalysed by microsomal epoxide hydrolase: 107446491.
- Bromobenzene-3,4-oxide => 3,4-Dihydro-3-hydroxy-4-S-glutathionyl bromobenzene. Bromobenzene-3,4-oxide + Glutathione <=> 3,4-Dihydro-3-hydroxy-4-S-glutathionyl bromobenzene (R07069, EC 2.5.1.18). Catalysed by glutathione S-transferase: 107440091, 107440094, 107440095, 107440136, 107440145, 107440159, 107440174, 107442019, 107443773, 107446054, 107446544, 107446545, 107446546, 107447422, 107449798, 107451195, 107453413, 107453417, 107456284, 122268549, 122268890, 122270699, 122270700; prostaglandin-H2 D-isomerase / glutathione transferase: 107450189; glutathione S-transferase kappa 1: 107449019.
- Bromobenzene-3,4-oxide => Bromobenzene-3,4-dihydrodiol. Bromobenzene-3,4-oxide + H2O <=> Bromobenzene-3,4-dihydrodiol (R07071, EC 3.3.2.9). Catalysed by microsomal epoxide hydrolase: 107446491.
- Bromobenzene-2,3-oxide => 2,3-Dihydro-2-S-glutathionyl-3-hydroxy bromobenzene. Bromobenzene-2,3-oxide + Glutathione <=> 2,3-Dihydro-2-S-glutathionyl-3-hydroxy bromobenzene (R07070, EC 2.5.1.18). Catalysed by glutathione S-transferase: 107440091, 107440094, 107440095, 107440136, 107440145, 107440159, 107440174, 107442019, 107443773, 107446054, 107446544, 107446545, 107446546, 107447422, 107449798, 107451195, 107453413, 107453417, 107456284, 122268549, 122268890, 122270699, 122270700; prostaglandin-H2 D-isomerase / glutathione transferase: 107450189; glutathione S-transferase kappa 1: 107449019.
- Bromobenzene-2,3-oxide => Bromobenzene-2,3-dihydrodiol. Bromobenzene-2,3-oxide + H2O <=> Bromobenzene-2,3-dihydrodiol (R07072, EC 3.3.2.9). Catalysed by microsomal epoxide hydrolase: 107446491.
- Benzo[a]pyrene-7,8-oxide => Benzo[a]pyrene-7,8-dihydrodiol. Benzo[a]pyrene-7,8-oxide + H2O <=> Benzo[a]pyrene-7,8-dihydrodiol (R07082, EC 3.3.2.9). Catalysed by microsomal epoxide hydrolase: 107446491.
- Benzo[a]pyrene-7,8-dihydrodiol => 7,8-Dihydro-7-hydroxy-8-S-glutathionyl-benzo[a]pyrene. Benzo[a]pyrene-7,8-dihydrodiol + Glutathione <=> 7,8-Dihydro-7-hydroxy-8-S-glutathionyl-benzo[a]pyrene + H2O (R07084, EC 2.5.1.18). Catalysed by glutathione S-transferase: 107440091, 107440094, 107440095, 107440136, 107440145, 107440159, 107440174, 107442019, 107443773, 107446054, 107446544, 107446545, 107446546, 107447422, 107449798, 107451195, 107453413, 107453417, 107456284, 122268549, 122268890, 122270699, 122270700; prostaglandin-H2 D-isomerase / glutathione transferase: 107450189; glutathione S-transferase kappa 1: 107449019.
- Benzo[a]pyrene-4,5-oxide => 4,5-Dihydro-4-hydroxy-5-S-glutathionyl-benzo[a]pyrene. Benzo[a]pyrene-4,5-oxide + Glutathione <=> 4,5-Dihydro-4-hydroxy-5-S-glutathionyl-benzo[a]pyrene (R07083, EC 2.5.1.18). Catalysed by glutathione S-transferase: 107440091, 107440094, 107440095, 107440136, 107440145, 107440159, 107440174, 107442019, 107443773, 107446054, 107446544, 107446545, 107446546, 107447422, 107449798, 107451195, 107453413, 107453417, 107456284, 122268549, 122268890, 122270699, 122270700; prostaglandin-H2 D-isomerase / glutathione transferase: 107450189; glutathione S-transferase kappa 1: 107449019.
- 2,2-Dichloroacetaldehyde => S-(2,2-Dichloro-1-hydroxy)ethyl glutathione. 2,2-Dichloroacetaldehyde + Glutathione <=> S-(2,2-Dichloro-1-hydroxy)ethyl glutathione (R07091, EC 2.5.1.18). Catalysed by glutathione S-transferase: 107440091, 107440094, 107440095, 107440136, 107440145, 107440159, 107440174, 107442019, 107443773, 107446054, 107446544, 107446545, 107446546, 107447422, 107449798, 107451195, 107453413, 107453417, 107456284, 122268549, 122268890, 122270699, 122270700; prostaglandin-H2 D-isomerase / glutathione transferase: 107450189; glutathione S-transferase kappa 1: 107449019.
- 1,1-Dichloroethylene epoxide => 2-(S-Glutathionyl)acetyl chloride. 1,1-Dichloroethylene epoxide + Glutathione <=> 2-(S-Glutathionyl)acetyl chloride + Hydrochloric acid (R07092, EC 2.5.1.18). Catalysed by glutathione S-transferase: 107440091, 107440094, 107440095, 107440136, 107440145, 107440159, 107440174, 107442019, 107443773, 107446054, 107446544, 107446545, 107446546, 107447422, 107449798, 107451195, 107453413, 107453417, 107456284, 122268549, 122268890, 122270699, 122270700; prostaglandin-H2 D-isomerase / glutathione transferase: 107450189; glutathione S-transferase kappa 1: 107449019.
- 2-(S-Glutathionyl)acetyl chloride => 2-(S-Glutathionyl)acetyl glutathione. 2-(S-Glutathionyl)acetyl chloride + Glutathione <=> 2-(S-Glutathionyl)acetyl glutathione + Hydrochloric acid (R07094, EC 2.5.1.18). Catalysed by glutathione S-transferase: 107440091, 107440094, 107440095, 107440136, 107440145, 107440159, 107440174, 107442019, 107443773, 107446054, 107446544, 107446545, 107446546, 107447422, 107449798, 107451195, 107453413, 107453417, 107456284, 122268549, 122268890, 122270699, 122270700; prostaglandin-H2 D-isomerase / glutathione transferase: 107450189; glutathione S-transferase kappa 1: 107449019.
- Chloroacetyl chloride => S-(2-Chloroacetyl)glutathione. Chloroacetyl chloride + Glutathione <=> S-(2-Chloroacetyl)glutathione + Hydrochloric acid (R07093, EC 2.5.1.18). Catalysed by glutathione S-transferase: 107440091, 107440094, 107440095, 107440136, 107440145, 107440159, 107440174, 107442019, 107443773, 107446054, 107446544, 107446545, 107446546, 107447422, 107449798, 107451195, 107453413, 107453417, 107456284, 122268549, 122268890, 122270699, 122270700; prostaglandin-H2 D-isomerase / glutathione transferase: 107450189; glutathione S-transferase kappa 1: 107449019.
- Chloral hydrate => Trichloroethanol. Chloral hydrate + NADH + H+ <=> Trichloroethanol + NAD+ + H2O (R07105, EC 1.1.1.1). Catalysed by S-(hydroxymethyl)glutathione dehydrogenase / alcohol dehydrogenase: Fdh (107438658), 107446064, 107446065, 107446066, 107446067, 107449196, 107449201.
- Trichloroethene => S-(1,2-Dichlorovinyl)glutathione. Trichloroethene + Glutathione <=> S-(1,2-Dichlorovinyl)glutathione + Hydrochloric acid (R07100, EC 2.5.1.18). Catalysed by glutathione S-transferase: 107440091, 107440094, 107440095, 107440136, 107440145, 107440159, 107440174, 107442019, 107443773, 107446054, 107446544, 107446545, 107446546, 107447422, 107449798, 107451195, 107453413, 107453417, 107456284, 122268549, 122268890, 122270699, 122270700; prostaglandin-H2 D-isomerase / glutathione transferase: 107450189; glutathione S-transferase kappa 1: 107449019.
- 2-Bromoacetaldehyde => S-(Formylmethyl)glutathione. 2-Bromoacetaldehyde + Glutathione <=> S-(Formylmethyl)glutathione + Hydrobromic acid (R07116, EC 2.5.1.18). Catalysed by glutathione S-transferase: 107440091, 107440094, 107440095, 107440136, 107440145, 107440159, 107440174, 107442019, 107443773, 107446054, 107446544, 107446545, 107446546, 107447422, 107449798, 107451195, 107453413, 107453417, 107456284, 122268549, 122268890, 122270699, 122270700; prostaglandin-H2 D-isomerase / glutathione transferase: 107450189; glutathione S-transferase kappa 1: 107449019.
- 1,2-Dibromoethane => Glutathione episulfonium ion. 1,2-Dibromoethane + Glutathione + H+ <=> Glutathione episulfonium ion + 2 Hydrobromic acid (R07113, EC 2.5.1.18). Catalysed by glutathione S-transferase: 107440091, 107440094, 107440095, 107440136, 107440145, 107440159, 107440174, 107442019, 107443773, 107446054, 107446544, 107446545, 107446546, 107447422, 107449798, 107451195, 107453413, 107453417, 107456284, 122268549, 122268890, 122270699, 122270700; prostaglandin-H2 D-isomerase / glutathione transferase: 107450189; glutathione S-transferase kappa 1: 107449019.
- Aflatoxin B1-exo-8,9-epoxide => Aflatoxin B1exo-8,9-epoxide-GSH. Aflatoxin B1-exo-8,9-epoxide + Glutathione <=> Aflatoxin B1exo-8,9-epoxide-GSH (R09409, EC 2.5.1.18). Catalysed by glutathione S-transferase: 107440091, 107440094, 107440095, 107440136, 107440145, 107440159, 107440174, 107442019, 107443773, 107446054, 107446544, 107446545, 107446546, 107447422, 107449798, 107451195, 107453413, 107453417, 107456284, 122268549, 122268890, 122270699, 122270700; prostaglandin-H2 D-isomerase / glutathione transferase: 107450189; glutathione S-transferase kappa 1: 107449019.
- Aflatoxin B1-exo-8,9-epoxide => Aflatoxin B1 diol. Aflatoxin B1-exo-8,9-epoxide + H2O <=> Aflatoxin B1 diol (R09410, EC 3.3.2.9). Catalysed by microsomal epoxide hydrolase: 107446491.
- 1a,11b-Dihydro-4,9-dimethylbenz[a]anthra[3,4-b]oxirene => trans-3,4-Dihydro-3,4-dihydroxy-7,12-dimethylbenz[a]anthracene. 1a,11b-Dihydro-4,9-dimethylbenz[a]anthra[3,4-b]oxirene + H2O <=> trans-3,4-Dihydro-3,4-dihydroxy-7,12-dimethylbenz[a]anthracene (R09417, EC 3.3.2.9). Catalysed by microsomal epoxide hydrolase: 107446491.
- 4-(N-Nitrosomethylamino)-1-(3-pyridyl)-1-butanone => 4-(Methylnitrosamino)-1-(3-pyridyl)-1-butanol. 4-(N-Nitrosomethylamino)-1-(3-pyridyl)-1-butanone + NADPH + H+ <=> 4-(Methylnitrosamino)-1-(3-pyridyl)-1-butanol + NADP+ (R09420, EC 1.1.1.184). Catalysed by carbonyl reductase 1: 107443486, 107443500, 107449446.
- 7,12-Dimethylbenz[a]anthracene 5,6-oxide => trans-5,6-Dihydro-5,6-dihydroxy-7,12-dimethylbenz[a]anthracene. 7,12-Dimethylbenz[a]anthracene 5,6-oxide + H2O <=> trans-5,6-Dihydro-5,6-dihydroxy-7,12-dimethylbenz[a]anthracene (R09443, EC 3.3.2.9). Catalysed by microsomal epoxide hydrolase: 107446491.
